A KEGG organism pathway
Organism: Vreelandella titanicae (Prokaryotes > Bacteria > other Gammaproteobacteria > Vreelandella)
The steps and any description are KEGG's general ones. This genome's genes are matched to them by orthology.
Only part of this genome's gene assignments is listed here.

Reaction sequence 1 (genes listed for only part of it):
1) D-Glucuronate <=> D-Fructuronate (R01482, EC 5.3.1.12). Catalysed by glucuronate isomerase: uxaC (HZS52_19970).
2) D-Fructuronate <=> D-Mannonate. D-Mannonate + NAD+ <=> D-Fructuronate + NADH + H+ (R02454, EC 1.1.1.57). Catalysed by fructuronate reductase: HZS52_19940.
3) D-Mannonate <=> 2-Dehydro-3-deoxy-D-gluconate. D-Mannonate <=> 2-Dehydro-3-deoxy-D-gluconate + H2O (R05606, EC 4.2.1.8). Catalysed by mannonate dehydratase: HZS52_19965.
4) 2-Dehydro-3-deoxy-D-gluconate <=> 2-Dehydro-3-deoxy-6-phospho-D-gluconate. Reaction R01541.
5) 2-Dehydro-3-deoxy-6-phospho-D-gluconate <=> Pyruvate + D-Glyceraldehyde 3-phosphate. 2-Dehydro-3-deoxy-6-phospho-D-gluconate <=> D-Glyceraldehyde 3-phosphate + Pyruvate (R05605, EC 4.1.2.14). Catalysed by 2-dehydro-3-deoxyphosphogluconate aldolase / (4S)-4-hydroxy-2-oxoglutarate aldolase: HZS52_14620.

Further reactions:
  UDP-glucose <=> UDP-glucuronate. UDP-glucose + H2O + 2 NAD+ <=> UDP-glucuronate + 2 NADH + 2 H+ (R00286, EC 1.1.1.22). Catalysed by UDPglucose 6-dehydrogenase: HZS52_09310, HZS52_16930, HZS52_18115, HZS52_20395.
  D-Xylulose <=> D-Xylulose 5-phosphate. ATP + D-Xylulose <=> ADP + D-Xylulose 5-phosphate (R01639, EC 2.7.1.17). Catalysed by xylulokinase: xylB (HZS52_22100).
  D-Glucose 1-phosphate => UDP-glucose. UTP + D-Glucose 1-phosphate <=> Diphosphate + UDP-glucose (R00289, EC 2.7.7.9). Catalysed by UTP--glucose-1-phosphate uridylyltransferase: galU (HZS52_16935).
  D-Galacturonate <=> D-Tagaturonate (R01983, EC 5.3.1.12). Catalysed by glucuronate isomerase: uxaC.
  L-Gulonate <=> D-Fructuronate. L-Gulonate + NAD+ <=> D-Fructuronate + NADH + H+ (R10848, EC 1.1.1.380). Catalysed by L-gulonate 5-dehydrogenase: HZS52_19960.
  3-Dehydro-L-gulonate <=> (4R,5S)-4,5,6-Trihydroxy-2,3-dioxohexanoate. 3-Dehydro-L-gulonate + NAD+ <=> (4R,5S)-4,5,6-Trihydroxy-2,3-dioxohexanoate + NADH + H+ (R02637, EC 1.1.1.130). Catalysed by 3-dehydro-L-gulonate 2-dehydrogenase: yiaK (HZS52_23275).
  3-Dehydro-L-gulonate <=> (4R,5S)-4,5,6-Trihydroxy-2,3-dioxohexanoate. 3-Dehydro-L-gulonate + NADP+ <=> (4R,5S)-4,5,6-Trihydroxy-2,3-dioxohexanoate + NADPH + H+ (R02639, EC 1.1.1.130). Catalysed by 3-dehydro-L-gulonate 2-dehydrogenase: yiaK.
  D-Xylose => D-Xylonolactone. D-Xylose + NAD+ <=> D-Xylonolactone + NADH + H+ (R01429, EC 1.1.1.175). Catalysed by D-xylose 1-dehydrogenase: HZS52_09215.
  D-Xylonate <=> 2-Dehydro-3-deoxy-D-xylonate. D-Xylonate <=> 2-Dehydro-3-deoxy-D-xylonate + H2O (R02429, EC 4.2.1.82). Catalysed by xylonate dehydratase: HZS52_09045.
  2,5-Dioxopentanoate => 2-Oxoglutarate. 2,5-Dioxopentanoate + NADP+ + H2O <=> 2-Oxoglutarate + NADPH + H+ (R00264, EC 1.2.1.26). Catalysed by 2,5-dioxopentanoate dehydrogenase: HZS52_00865, HZS52_06580, HZS52_09110, HZS52_23210.
  5-Dehydro-4-deoxy-D-glucuronate <=> (4S)-4,6-Dihydroxy-2,5-dioxohexanoate (R04383, EC 5.3.1.17). Catalysed by 4-deoxy-L-threo-5-hexosulose-uronate ketol-isomerase: kduI (HZS52_19900).
  2-Dehydro-3-deoxy-D-gluconate <=> (4S)-4,6-Dihydroxy-2,5-dioxohexanoate. 2-Dehydro-3-deoxy-D-gluconate + NAD+ <=> (4S)-4,6-Dihydroxy-2,5-dioxohexanoate + NADH + H+ (R01542, EC 1.1.1.127). Catalysed by 2-dehydro-3-deoxy-D-gluconate 5-dehydrogenase: kduD (HZS52_19905).
  D-Ribulose 5-phosphate <=> D-Xylulose 5-phosphate (R01529, EC 5.1.3.1). Catalysed by ribulose-phosphate 3-epimerase: rpe (HZS52_13610).
  D-Ribulose <=> D-Ribulose 5-phosphate. ATP + D-Ribulose <=> ADP + D-Ribulose 5-phosphate (R01526, EC 2.7.1.47). Catalysed by D-ribulokinase: HZS52_04650.
  Ribitol <=> D-Ribulose. Ribitol + NAD+ <=> D-Ribulose + NADH + H+ (R01895, EC 1.1.1.56). Catalysed by ribitol 2-dehydrogenase: HZS52_16575.

This pathway is Pentose and glucuronate interconversions - Vreelandella titanicae.
KEGG pathway htt00040
Class: Metabolism > Carbohydrate metabolism
